MapMan bin: Coenzyme metabolism > iron-sulfur cluster assembly machinery > cytosolic CIA system
Species: Brachypodium distachyon
Database: MapMan bin assignment (PLAZA 5.0)
Identifier: 7.11.3
Parent bin: Coenzyme metabolism > iron-sulfur cluster assembly machinery
Child terms with annotated genes: Coenzyme metabolism > iron-sulfur cluster assembly machinery > cytosolic CIA system > assembly phase (6); Coenzyme metabolism > iron-sulfur cluster assembly machinery > cytosolic CIA system > transfer phase (6)

Coenzyme metabolism > iron-sulfur cluster assembly machinery > cytosolic CIA system > assembly phase (6):
Bradi5g13870, LOC100822876, LOC100834688, LOC100835347, LOC100836098, LOC100841131

Coenzyme metabolism > iron-sulfur cluster assembly machinery > cytosolic CIA system > transfer phase (6):
LOC100826697, LOC100827926, LOC100828154, LOC100834252, LOC100836414, LOC100841395
